Pathway: Propanoate metabolism - Streptomyces lydicus A02
KEGG pathway sld00640
Organism: Streptomyces lydicus A02 (Prokaryotes > Bacteria > Actinomycetota > Streptomyces)
Derived from the reference map by orthology, which does not show that the pathway is active here.
Class: Metabolism > Carbohydrate metabolism

## Propanoyl-CoA metabolism, propanoyl-CoA => succinyl-CoA (module M00741, complete in this genome)
(1) Propanoyl-CoA => (S)-Methylmalonyl-CoA. ATP + Propanoyl-CoA + HCO3- <=> ADP + Orthophosphate + (S)-Methylmalonyl-CoA (R01859, EC 6.4.1.3). Catalysed by propionyl-CoA carboxylase beta subunit: T261_6485; acetyl-CoA/propionyl-CoA/long-chain acyl-CoA carboxylase, biotin carboxylase, biotin carboxyl carrier protein: T261_6483, T261_06729; propionyl-CoA/long-chain acyl-CoA carboxylase carboxyl transferase subunit: T261_3099; acyl-CoA carboxylase epsilon subunit: T261_3100.
(2) (S)-Methylmalonyl-CoA <=> (R)-Methylmalonyl-CoA. (R)-Methylmalonyl-CoA <=> (S)-Methylmalonyl-CoA (R02765, EC 5.1.99.1). Catalysed by methylmalonyl-CoA/ethylmalonyl-CoA epimerase: T261_2672.
(3) (R)-Methylmalonyl-CoA <=> Succinyl-CoA (R00833, EC 5.4.99.2). Catalysed by methylmalonyl-CoA mutase: T261_1277, T261_1278; methylmalonyl-CoA mutase, N-terminal domain: T261_3160.

## Further reactions
* Propanoyl-CoA <=> Propenoyl-CoA. Propanoyl-CoA + Oxygen <=> Propenoyl-CoA + Hydrogen peroxide (R12356, EC 1.3.3.6). Catalysed by acyl-CoA oxidase: T261_3448.
* Propenoyl-CoA <=> 3-Hydroxypropionyl-CoA. 3-Hydroxypropionyl-CoA <=> Propenoyl-CoA + H2O (R03045, EC 4.2.1.17). Catalysed by enoyl-CoA hydratase: T261_2618; 3-hydroxyacyl-CoA dehydrogenase / enoyl-CoA hydratase / 3-hydroxybutyryl-CoA epimerase: T261_1241.
* 3-Oxopropanoate => Acetyl-CoA. 3-Oxopropanoate + CoA + NAD+ <=> Acetyl-CoA + CO2 + NADH + H+ (R00705, EC 1.2.1.18, 1.2.1.27). Catalysed by malonate-semialdehyde dehydrogenase (acetylating) / methylmalonate-semialdehyde dehydrogenase: T261_5352.
* 3-Oxopropanoate => Acetyl-CoA. 3-Oxopropanoate + CoA + NADP+ <=> Acetyl-CoA + CO2 + NADPH + H+ (R00706, EC 1.2.1.18). Catalysed by malonate-semialdehyde dehydrogenase (acetylating) / methylmalonate-semialdehyde dehydrogenase: T261_5352.
* Propanoyl-CoA <=> Propionyladenylate. Propionyladenylate + CoA <=> AMP + Propanoyl-CoA (R00926, EC 6.2.1.1). Catalysed by acetyl-CoA synthetase: T261_3798, T261_1323.
* Propionyladenylate <=> Propanoate. ATP + Propanoate <=> Diphosphate + Propionyladenylate (R01354, EC 6.2.1.1). Catalysed by acetyl-CoA synthetase: T261_3798, T261_1323.
* Propanoate <=> Propanoyl-CoA. ATP + Propanoate + CoA <=> ADP + Orthophosphate + Propanoyl-CoA (R00920, EC 6.2.1.13). Catalysed by acetate---CoA ligase (ADP-forming): T261_4765.
* Propanoyl phosphate <=> Propanoyl-CoA. Propanoyl-CoA + Orthophosphate <=> Propanoyl phosphate + CoA (R00921, EC 2.3.1.8). Catalysed by phosphate acetyltransferase: T261_2644.
* Thiamin diphosphate + 2-Oxobutanoate => 2-(alpha-Hydroxypropyl)thiamine diphosphate. 2-Oxobutanoate + Thiamin diphosphate <=> 2-(alpha-Hydroxypropyl)thiamine diphosphate + CO2 (R10996, EC 1.2.4.4). Catalysed by 2-oxoisovalerate dehydrogenase E1 component subunit alpha: T261_4201, T261_4217; 2-oxoisovalerate dehydrogenase E1 component subunit beta: T261_4218, T261_4202.
* 2-(alpha-Hydroxypropyl)thiamine diphosphate + Enzyme N6-(lipoyl)lysine <=> Enzyme N6-(S-propyldihydrolipoyl)lysine + Thiamin diphosphate (R10997, EC 1.2.4.4). Catalysed by 2-oxoisovalerate dehydrogenase E1 component subunit alpha: T261_4201, T261_4217; 2-oxoisovalerate dehydrogenase E1 component subunit beta: T261_4218, T261_4202.
* Enzyme N6-(S-propyldihydrolipoyl)lysine => Enzyme N6-(dihydrolipoyl)lysine + Propanoyl-CoA. Propanoyl-CoA + Enzyme N6-(dihydrolipoyl)lysine <=> CoA + Enzyme N6-(S-propyldihydrolipoyl)lysine (R10998, EC 2.3.1.168). Catalysed by 2-oxoisovalerate dehydrogenase E2 component (dihydrolipoyl transacylase): T261_4219, T261_4203.
* Enzyme N6-(dihydrolipoyl)lysine => Enzyme N6-(lipoyl)lysine. Enzyme N6-(dihydrolipoyl)lysine + NAD+ <=> Enzyme N6-(lipoyl)lysine + NADH + H+ (R07618, EC 1.8.1.4). Catalysed by dihydrolipoyl dehydrogenase: T261_5994, T261_1991.
* Propanoate <=> Propanoyl phosphate. ATP + Propanoate <=> ADP + Propanoyl phosphate (R01353, EC 2.7.2.1). Catalysed by acetate kinase: T261_2645.
* beta-Alanine <=> 3-Oxopropanoate. beta-Alanine + 2-Oxoglutarate <=> 3-Oxopropanoate + L-Glutamate (R00908, EC 2.6.1.19). Catalysed by 4-aminobutyrate aminotransferase: T261_1781; 4-aminobutyrate aminotransferase / (S)-3-amino-2-methylpropionate transaminase / 5-aminovalerate transaminase: T261_2398.
* Acetyl-CoA => Malonyl-CoA. ATP + Acetyl-CoA + HCO3- <=> ADP + Orthophosphate + Malonyl-CoA (R00742, EC 6.4.1.2). Catalysed by acetyl-CoA carboxylase, biotin carboxylase subunit: T261_00026; acetyl-CoA carboxylase biotin carboxyl carrier protein: T261_0027; acetyl-CoA/propionyl-CoA/long-chain acyl-CoA carboxylase, biotin carboxylase, biotin carboxyl carrier protein: T261_6483, T261_06729.
* (S)-Methylmalonate semialdehyde => Propanoyl-CoA. (S)-Methylmalonate semialdehyde + CoA + NAD+ <=> Propanoyl-CoA + CO2 + NADH + H+ (R00935, EC 1.2.1.27). Catalysed by malonate-semialdehyde dehydrogenase (acetylating) / methylmalonate-semialdehyde dehydrogenase: T261_5352.
* Succinate <=> Succinyl-CoA. ATP + Succinate + CoA <=> ADP + Orthophosphate + Succinyl-CoA (R00405, EC 6.2.1.5). Catalysed by succinyl-CoA synthetase alpha subunit: T261_3246; succinyl-CoA synthetase beta subunit: T261_3247.

## Modules complete in this genome
* Propanoyl-CoA metabolism, propanoyl-CoA => succinyl-CoA (M00741)
